# Glycosphingolipid biosynthesis - ganglio series - Chamaea fasciata (wrentit)
KEGG pathway cfai00604
Organism: Chamaea fasciata (wrentit) (Eukaryotes > Animals > Birds > Passeriformes)
The steps and any description are KEGG's general ones. This genome's genes are matched to them by orthology.
Only part of this genome's gene assignments is listed here.
Class: Metabolism > Glycan biosynthesis and metabolism

[Glycosphingolipid biosynthesis, ganglio series, LacCer => GT3 (module M00069, partly present)]
(1) Lactosylceramide => GM3. Reaction R05937.
(2) GM3 => GD3. CMP-N-acetylneuraminate + GM3 <=> CMP + GD3 (R05940, EC 2.4.3.8). Catalysed by alpha-N-acetylneuraminate alpha-2,8-sialyltransferase (sialyltransferase 8A): ST8SIA1 (136289986).
(3) GD3 => GT3. CMP-N-acetylneuraminate + GD3 <=> CMP + GT3 (R05947, EC 2.4.3.8). Catalysed by alpha-N-acetylneuraminate alpha-2,8-sialyltransferase (sialyltransferase 8A): ST8SIA1.

[Further reactions]
Asialo-GM1 => GM1b. CMP-N-acetylneuraminate + Asialo-GM1 <=> CMP + GM1b (R05957, EC 2.4.3.2). Catalysed by beta-galactoside alpha-2,3-sialyltransferase (sialyltransferase 4A): ST3GAL1 (136285010); beta-galactoside alpha-2,3-sialyltransferase (sialyltransferase 4B): ST3GAL2 (136295798).
GM1b => GD1a. CMP-N-acetylneuraminate + GM1b <=> CMP + GD1a (R05959, EC 2.4.3.7). Catalysed by N-acetylgalactosaminide alpha-2,6-sialyltransferase (sialyltransferase 7D): ST6GALNAC4 (136299565); N-acetylgalactosaminide alpha-2,6-sialyltransferase (sialyltransferase 7E): ST6GALNAC5 (136294659).
GM1 => GD1a. CMP-N-acetylneuraminate + GM1 <=> CMP + GD1a (R05942, EC 2.4.3.2). Catalysed by beta-galactoside alpha-2,3-sialyltransferase (sialyltransferase 4A): ST3GAL1; beta-galactoside alpha-2,3-sialyltransferase (sialyltransferase 4B): ST3GAL2.
GM1 => GM2. GM1 + H2O <=> GM2 + D-Galactose (R06010, EC 3.2.1.23). Catalysed by beta-galactosidase: GLB1 (136294950).
GD1b => GT1b. CMP-N-acetylneuraminate + GD1b <=> CMP + GT1b (R05949, EC 2.4.3.2). Catalysed by beta-galactoside alpha-2,3-sialyltransferase (sialyltransferase 4A): ST3GAL1; beta-galactoside alpha-2,3-sialyltransferase (sialyltransferase 4B): ST3GAL2.

[Other genes on the map]
SLC33A1 (136295205): MFS transporter, PAT family, solute carrier family 33 (acetyl-CoA transportor), member 1 [K03372; EC 2.3.1.-]
